2-deoxy-D-ribose 1-phosphate degradation in Dulcicalothrix desertica PCC 7102

Class: Carbohydrate degradation. Proteins placed by automatic annotation (unreviewed entries).

Sub-pathway: D-glyceraldehyde 3-phosphate and acetaldehyde from 2-deoxy-alpha-D-ribose 1-phosphate
Step 2 of 2: deoxyribose-phosphate aldolase (EC 4.1.2.4). Genes: deoC (DSM106972_068480, A0A3S1AI45)
  2-deoxy-D-ribose 5-phosphate = D-glyceraldehyde 3-phosphate + acetaldehyde [RHEA:12821]
